Seed development

Organism: Humulus lupulus var. lupulus
Source: Plant Reactome R-HLP-9623902; GO: seed development (GO:0048316)

Inferred computationally, by protein orthology, from the curated rice pathway; names of forms and residue numbers follow that pathway's proteins.

Part of: Reproductive structure development
Contains the pathways:
- Regulatory network of nutrient accumulation
- Regulation of seed size

Participating genes (sub-pathways included) (140): HUMLU_pri_000005F.g207.t1, HUMLU_pri_000012F.g34.t1, HUMLU_pri_000014F.g2.t1, HUMLU_pri_000049F.g64.t2, HUMLU_pri_000049F.g65.t1, HUMLU_pri_000050F.g62.t1, HUMLU_pri_000075F.g58.t1, HUMLU_pri_000079F.g32.t2, HUMLU_pri_000079F.g33.t1, HUMLU_pri_000099F.g29.t6, HUMLU_pri_000101F.g42.t10, HUMLU_pri_000155F.g18.t2, HUMLU_pri_000156F.g44.t1, HUMLU_pri_000160F.g23.t3, HUMLU_pri_000168F.g57.t1, HUMLU_pri_000192F.g1.t2, HUMLU_pri_000192F.g11.t1, HUMLU_pri_000228F.g28.t5, HUMLU_pri_000246F.g19.t2, HUMLU_pri_000261F.g14.t5, HUMLU_pri_000279F.g22.t1, HUMLU_pri_000293F.g18.t1, HUMLU_pri_000319F.g51.t1, HUMLU_pri_000369F.g13.t1, HUMLU_pri_000420F.g14.t1, HUMLU_pri_000473F.g4.t1, HUMLU_pri_000488F.g16.t1, HUMLU_pri_000517F.g10.t1, HUMLU_pri_000538F.g16.t1, HUMLU_pri_000541F.g33.t2, HUMLU_pri_000556F.g3.t1, HUMLU_pri_000573F.g13.t3, HUMLU_pri_000591F.g5.t1, HUMLU_pri_000601F.g22.t6, HUMLU_pri_000626F.g16.t1, HUMLU_pri_000636F.g16.t1, HUMLU_pri_000649F.g30.t1, HUMLU_pri_000661F.g46.t2, HUMLU_pri_000674F.g4.t2, HUMLU_pri_000681F.g1.t3, HUMLU_pri_000695F.g53.t1, HUMLU_pri_000702F.g14.t1, HUMLU_pri_000709F.g25.t1, HUMLU_pri_000727F.g5.t1, HUMLU_pri_000730F.g25.t1, HUMLU_pri_000733F.g15.t2, HUMLU_pri_000802F.g1.t2, HUMLU_pri_000823F.g37.t1, HUMLU_pri_000854F.g20.t3, HUMLU_pri_000855F.g7.t1, HUMLU_pri_000896F.g2.t1, HUMLU_pri_000916F.g12.t1, HUMLU_pri_000924F.g18.t3, HUMLU_pri_000945F.g18.t1, HUMLU_pri_000977F.g7.t1, HUMLU_pri_000992F.g7.t1, HUMLU_pri_001036F.g19.t2, HUMLU_pri_001051F.g19.t1, HUMLU_pri_001063F.g29.t2, HUMLU_pri_001071F.g10.t1, HUMLU_pri_001149F.g4.t3, HUMLU_pri_001176F.g11.t1, HUMLU_pri_001211F.g24.t4, HUMLU_pri_001257F.g27.t2, HUMLU_pri_001270F.g49.t1, HUMLU_pri_001278F.g18.t1, HUMLU_pri_001283F.g1.t1, HUMLU_pri_001331F.g15.t1, HUMLU_pri_001354F.g44.t1, HUMLU_pri_001375F.g41.t2, HUMLU_pri_001519F.g10.t2, HUMLU_pri_001658F.g7.t1, HUMLU_pri_001731F.g8.t1, HUMLU_pri_001733F.g17.t1, HUMLU_pri_001775F.g16.t1, HUMLU_pri_001800F.g7.t1, HUMLU_pri_001800F.g8.t1, HUMLU_pri_001806F.g22.t2, HUMLU_pri_001849F.g23.t7, HUMLU_pri_001918F.g2.t1, HUMLU_pri_001924F.g5.t3, HUMLU_pri_001925F.g6.t1, HUMLU_pri_001934F.g16.t2, HUMLU_pri_001955F.g19.t1, HUMLU_pri_001987F.g33.t1, HUMLU_pri_002008F.g22.t1, HUMLU_pri_002048F.g11.t2, HUMLU_pri_002060F.g17.t1, HUMLU_pri_002088F.g1.t1, HUMLU_pri_002134F.g2.t1, HUMLU_pri_002146F.g16.t1, HUMLU_pri_002225F.g10.t1, HUMLU_pri_002258F.g12.t1, HUMLU_pri_002327F.g5.t1, HUMLU_pri_002379F.g25.t1, HUMLU_pri_002382F.g29.t1, HUMLU_pri_002382F.g6.t4, HUMLU_pri_002382F.g7.t1, HUMLU_pri_002429F.g5.t1, HUMLU_pri_002522F.g2.t1, HUMLU_pri_002746F.g18.t1, HUMLU_pri_002878F.g3.t1, HUMLU_pri_003031F.g15.t3, HUMLU_pri_003045F.g12.t1, HUMLU_pri_003098F.g15.t2, HUMLU_pri_003214F.g20.t1, HUMLU_pri_003363F.g12.t2, HUMLU_pri_003685F.g47.t1, HUMLU_pri_003685F.g58.t1, HUMLU_pri_003885F.g13.t4, HUMLU_pri_003980F.g13.t1, HUMLU_pri_004012F.g13.t1, HUMLU_pri_004035F.g15.t1, HUMLU_pri_004053F.g3.t1, HUMLU_pri_004093F.g3.t1, HUMLU_pri_004173F.g1.t1, HUMLU_pri_004245F.g7.t1, HUMLU_pri_004357F.g7.t1, HUMLU_pri_004529F.g17.t1, HUMLU_pri_004566F.g10.t1, HUMLU_pri_004672F.g25.t1, HUMLU_pri_004794F.g7.t3, HUMLU_pri_004976F.g10.t1, HUMLU_pri_005262F.g1.t3, HUMLU_pri_005474F.g4.t1, HUMLU_pri_005867F.g14.t1, HUMLU_pri_006101F.g5.t2, HUMLU_pri_006148F.g13.t1, HUMLU_pri_006209F.g1.t1, HUMLU_pri_006600F.g4.t1, HUMLU_pri_007148F.g2.t3, HUMLU_pri_007570F.g3.t4, HUMLU_pri_007570F.g8.t1, HUMLU_pri_007607F.g2.t1, HUMLU_pri_008066F.g1.t2, HUMLU_pri_008529F.g6.t1, HUMLU_pri_008618F.g3.t2, HUMLU_pri_009462F.g2.t1, HUMLU_pri_010634F.g1.t1, HUMLU_pri_010666F.g3.t1